One subsystem of Gut microbiome atlas model msp_0588, a genome-scale metabolic model of unclassified Ruminococcaceae (metagenomic species pangenome msp_0588): 3 reactions.
The model file names no subsystems; reactions are grouped by the subsystem or pathway that their identifiers have in BiGG, VMH, KEGG or MetaCyc, so a group may be only a fragment of its pathway.

1. 3-Carboxy-3-hydroxy-4-methylpentanoate 3-methyl-2-oxobutanoate-lyase, EC 2.3.3.13, 4.1.3.12
   H2O + Acetyl-CoA + 3-Methyl-2-oxobutanoate -> CoA + H+ + 2-Isopropylmalate  (cytosol)

2. (R)-2,3-Dihydroxy-3-methylpentanoate hydro-lyase, EC 4.2.1.9
   2,3-Dihydroxy-3-methylvalerate -> H2O + 3MOP  (cytosol)

3. 2-aceto-2-hydroxybutanoate synthase, EC 4.1.3.18
   Pyruvate + H+ + 2-Oxobutyrate -> CO2 + 2-Aceto-2-hydroxybutanoate  (cytosol)

Subsystem: Valine, leucine and isoleucine biosynthesis